A KEGG organism pathway
Organism: Lipotes vexillifer (Yangtze River dolphin) (Eukaryotes > Animals > Mammals > Artiodactyla)
Genes are placed on KEGG's reference pathway by orthology. The organism may not use every step.

Interactions and regulation (reference wiring, genes placed by orthology)
- Key: -> activation, -| inhibition, => induced expression, =| repressed expression, --- binding, -+- dissociation, ..> indirect effect, -/- lost interaction, ... state change.
- BRAF -> MAP2K1/MAP2K2 (phosphorylation)
- MAP2K1/MAP2K2 -> MAPK1/MAPK3 (phosphorylation)
- MAPK1/MAPK3 => CCND1; CDK4
- EGF group (EGF, FGF1, FGF2, FGF8, FGF5, FGF18, FGF16, FGF6, FGF3, FGF10, FGF7, FGF22, FGF17, FGF4, FGF20, FGF9, FGF21, FGF23, PDGFA, PDGFB, PDGFC, PDGFD, IGF1, HGF, 103081170 [FGF19]) -> EGFR group (EGFR, FGFR1, PDGFRA, IGF1R, PDGFRB, MET)
- EGFR group -> HRAS/KRAS/NRAS
- HRAS/KRAS/NRAS -> BRAF/RAF1/ARAF; PIK3CA group (PIK3CA, PIK3CB, PIK3CD, PIK3R1, PIK3R3, PIK3R2)
- PIK3CA group -> AKT3/AKT1/AKT2 via Phosphatidylinositol-3,4,5-trisphosphate
- AKT3/AKT1/AKT2 -| BAD
- BRAF/RAF1/ARAF -> MAP2K1/MAP2K2 (phosphorylation)
- PTEN -/- Phosphatidylinositol-3,4,5-trisphosphate
- CDKN2A -/- MDM2
- MDM2 -| TP53
- TP53 => CDKN1A
- CDKN1A -| the complex of CDK4/CDK6 + CCND1
- the complex of CDK4/CDK6 + CCND1 phosphorylates RB1
- NRAS -> BRAF/RAF1/ARAF; PIK3CA group
- CDKN2A -/- the complex of CDK4/CDK6 + CCND1
- TP53 -/- CDKN1A; GADD45G/GADD45A/GADD45B; BAX; BAK1; DDB2; POLK
- E2F1/E2F2/E2F3 -+- RB1

Genes
- PIK3CA (103085303): phosphatidylinositol 4,5-bisphosphate 3-kinase catalytic subunit alpha isoform [K00922; EC 2.7.1.153]
- PIK3CB (103088756): phosphatidylinositol 4,5-bisphosphate 3-kinase catalytic subunit beta isoform [K00922; EC 2.7.1.153]
- PIK3CD (103089257): LOW QUALITY PROTEIN: phosphatidylinositol 4,5-bisphosphate 3-kinase catalytic subunit delta isoform [K00922; EC 2.7.1.153]
- PTEN (103074298): phosphatidylinositol 3,4,5-trisphosphate 3-phosphatase and dual-specificity protein phosphatase PTEN [K01110; EC 3.1.3.16, 3.1.3.48, 3.1.3.67]
- CDK4 (103084826): cyclin-dependent kinase 4 [K02089; EC 2.7.11.22]
- CDK6 (103081338): cyclin-dependent kinase 6 [K02091; EC 2.7.11.22]
- BAD (103083608): bcl2 antagonist of cell death [K02158]
- BAX (103084066): apoptosis regulator BAX isoform X1 [K02159]
- PIK3R1 (103070370): phosphatidylinositol 3-kinase regulatory subunit alpha isoform X1 [K02649]
- PIK3R3 (103078725): LOW QUALITY PROTEIN: phosphatidylinositol 3-kinase regulatory subunit gamma [K02649]
- PIK3R2 (103083960): phosphatidylinositol 3-kinase regulatory subunit beta [K02649]
- HRAS (103076043): GTPase HRas isoform X1 [K02833]
- POLK (103080788): DNA polymerase kappa [K03511; EC 2.7.7.7]
- EGF (103073883): pro-epidermal growth factor isoform X1 [K04357]
- FGF8 (103069069): fibroblast growth factor 8 isoform X1 [K04358]
- FGF5 (103069327): fibroblast growth factor 5 [K04358]
- FGF18 (103071879): fibroblast growth factor 18 [K04358]
- FGF16 (103072981): fibroblast growth factor 16 [K04358]
- FGF6 (103077422): fibroblast growth factor 6 [K04358]
- FGF3 (103080890): LOW QUALITY PROTEIN: fibroblast growth factor 3 [K04358]
- FGF10 (103083967): fibroblast growth factor 10 [K04358]
- FGF7 (103086359): fibroblast growth factor 7 [K04358]
- FGF22 (103087751): LOW QUALITY PROTEIN: fibroblast growth factor 22 [K04358]
- FGF17 (103088257): fibroblast growth factor 17 isoform X1 [K04358]
- FGF4 (103090085): fibroblast growth factor 4 [K04358]
- FGF20 (103091027): fibroblast growth factor 20 [K04358]
- FGF9 (103091045): fibroblast growth factor 9 [K04358]
- PDGFA (103089216): platelet-derived growth factor subunit A [K04359]
- EGFR (103071962): epidermal growth factor receptor isoform X1 [K04361; EC 2.7.10.1]
- FGFR1 (103069902): fibroblast growth factor receptor 1 isoform X1 [K04362; EC 2.7.10.1]
- PDGFRA (103071473): platelet-derived growth factor receptor alpha [K04363; EC 2.7.10.1]
- BRAF (103079256): serine/threonine-protein kinase B-raf [K04365; EC 2.7.11.1]
- RAF1 (103087933): RAF proto-oncogene serine/threonine-protein kinase isoform X1 [K04366; EC 2.7.11.1]
- MAP2K1 (103082805): dual specificity mitogen-activated protein kinase kinase 1 isoform X1 [K04368; EC 2.7.12.2]
- MAP2K2 (103090769): dual specificity mitogen-activated protein kinase kinase 2 [K04369; EC 2.7.12.2]
- MAPK1 (103070260): mitogen-activated protein kinase 1 isoform X1 [K04371; EC 2.7.11.24]
- MAPK3 (103075543): mitogen-activated protein kinase 3 [K04371; EC 2.7.11.24]
- GADD45G (103079241): growth arrest and DNA damage-inducible protein GADD45 gamma [K04402]
- GADD45A (103080866): growth arrest and DNA damage-inducible protein GADD45 alpha isoform X1 [K04402]
- GADD45B (103089793): growth arrest and DNA damage-inducible protein GADD45 beta [K04402]
- TP53 (103089875): cellular tumor antigen p53 isoform X1 [K04451]
- AKT3 (103068921): RAC-gamma serine/threonine-protein kinase isoform X1 [K04456; EC 2.7.11.1]
- AKT1 (103076365): RAC-alpha serine/threonine-protein kinase isoform X1 [K04456; EC 2.7.11.1]
- AKT2 (103084975): RAC-beta serine/threonine-protein kinase isoform X1 [K04456; EC 2.7.11.1]
- CCND1 (103090612): G1/S-specific cyclin-D1 [K04503]
- IGF1R (103081291): insulin-like growth factor 1 receptor [K05087; EC 2.7.10.1]
- PDGFRB (103082363): platelet-derived growth factor receptor beta isoform X1 [K05089; EC 2.7.10.1]
- MET (103090984): hepatocyte growth factor receptor isoform X1 [K05099; EC 2.7.10.1]
- PDGFC (103076387): platelet-derived growth factor C [K05450]
- PDGFD (103085046): platelet-derived growth factor D-like isoform X1 [K05450]
- IGF1 (103078928): insulin-like growth factor I isoform X1 [K05459]
- HGF (103079072): hepatocyte growth factor isoform X1 [K05460]
- CDH1 (103073913): cadherin 1, type 1, E-cadherin [K05689]
- RB1 (103072166): retinoblastoma-associated protein isoform X1 [K06618]
- E2F3 (103085882): transcription factor E2F3 [K06620]
- CDKN2A (103072667): cyclin-dependent kinase inhibitor 2A, isoforms 1/2/3 [K06621]
- CDKN1A (103080733): cyclin-dependent kinase inhibitor 1 isoform X1 [K06625]
- MDM2 (103081431): E3 ubiquitin-protein ligase Mdm2 isoform X1 [K06643; EC 2.3.2.27]
- KRAS (103077579): GTPase KRas [K07827]
- NRAS (103068734): GTPase NRas [K07828]
- ARAF (103090018): serine/threonine-protein kinase A-Raf isoform X1 [K08845; EC 2.7.11.1]
- E2F2 (103081780): transcription factor E2F2 [K09389]
- MITF (103074364): microphthalmia-associated transcription factor isoform X1 [K09455]
- DDB2 (103079116): DNA damage-binding protein 2 isoform X1 [K10140]
- BAK1 (103069848): Bcl-2 homologous antagonist/killer [K14021]
- PDGFB (103085145): platelet-derived growth factor subunit B isoform X1 [K17386]
- E2F1 (103070408): transcription factor E2F1 [K17454]
- FGF1 (103090095): fibroblast growth factor 1 isoform X1 [K18496]
- FGF2 (103090898): LOW QUALITY PROTEIN: fibroblast growth factor 2 [K18497]
- FGF23 (103074388): fibroblast growth factor 23 [K22428]
- FGF21 (103081969): fibroblast growth factor 21 [K22429]
- 103081170: uncharacterized protein LOC103081170 [K22603]

This pathway is Melanoma - Lipotes vexillifer (Yangtze River dolphin).
KEGG pathway lve05218
Class: Human Diseases > Cancer: specific types
